Glycine, serine and threonine metabolism in Marinobacterium rhizophilum DSM 18822
Subsystem of EMBL GEMs Marinobacterium rhizophilum DSM 18822, a genome-scale metabolic model of Marinobacterium rhizophilum DSM 18822. It holds 3 reactions and 4 genes.
The model file names no subsystems; reactions are grouped by the subsystem or pathway that their identifiers have in BiGG, VMH, KEGG or MetaCyc, so a group may be only a fragment of its pathway.

reaction | equation | compartment | EC | gene rule | PMID
Betaine-aldehyde dehydrogenase | Betaine aldehyde + H2O + NAD+ => Glycine betaine + 2 H+ + NADH | cytosol | 1.2.1.8 | WP_020679393.1 or WP_020683851.1 or WP_083928529.1 | -
Glycine-cleavage complex | Glycine + H+ + Lipoylprotein => CO2 + S Aminomethyldihydrolipoylprotein | cytosol | 1.4.4.2 | - | -
SER AL | L-Serine => H+ + Pyruvate + Ammonia | cytosol | 4.3.1.19 | WP_020682413.1 | -

Genes: WP_020679393.1, WP_020683851.1, WP_083928529.1, WP_020682413.1